Organism: Secale cereale
Source: MapMan bin assignment (PLAZA 5.0)

Genes assigned to this bin (1):
- GWHGASIY029106

MapMan bin: Vesicle trafficking > endocytic trafficking > Retromer-mediated protein recycling > Retromer complex > component VPS35
Identifier: 22.4.2.1.1
Parent bin: Vesicle trafficking > endocytic trafficking > Retromer-mediated protein recycling > Retromer complex
